Bifidobacterium breve 689b: enzymatic reactions outside pathways, EC 4.4

Source: Bifidobacterium_breve_689b_PGDB

Reactions:
- felinine + H2O => 3-methyl-3-sulfanylbutan-1-ol + pyruvate + ammonium (EC 4.4.1.13; RXN-19547)
   enzyme: Cystathionine beta-lyase PatB, encoded by patB (KFKCNJGC_00847)
   enzyme: Cystathionine beta-lyase, encoded by metC (KFKCNJGC_00659)
- S-fenclorimyl-L-cysteine + H2O => 6-chloro-2-phenyl-4-sulfanylpyrimidine + pyruvate + ammonium (EC 4.4.1.13; RXN-19583)
   enzyme: Cystathionine beta-lyase PatB, encoded by patB (KFKCNJGC_00847)
   enzyme: Cystathionine beta-lyase, encoded by metC (KFKCNJGC_00659)
- S-(5-hydroxypentan-3-yl)-L-cysteine + H2O => 3-sulfanylpentan-1-ol + pyruvate + ammonium (EC 4.4.1.13; RXN-19554)
   enzyme: Cystathionine beta-lyase PatB, encoded by patB (KFKCNJGC_00847)
   enzyme: Cystathionine beta-lyase, encoded by metC (KFKCNJGC_00659)
- an S-alkyl-L-cysteine + H2O => an alkyl-thiol + pyruvate + ammonium (EC 4.4.1.13; S-ALKYLCYSTEINE-LYASE-RXN)
   enzyme: Cystathionine beta-lyase PatB, encoded by patB (KFKCNJGC_00847)
   enzyme: Cystathionine beta-lyase, encoded by metC (KFKCNJGC_00659)
- S-benzyl-L-cysteine + H2O => benzyl thiol + pyruvate + ammonium (EC 4.4.1.13; RXN-19560)
   enzyme: Cystathionine beta-lyase PatB, encoded by patB (KFKCNJGC_00847)
   enzyme: Cystathionine beta-lyase, encoded by metC (KFKCNJGC_00659)
- S-(1-hydroxyhexan-3-yl)-L-cysteine + H2O => 3-sulfanylhexan-1-ol + pyruvate + ammonium (EC 4.4.1.13; RXN-19550)
   enzyme: Cystathionine beta-lyase PatB, encoded by patB (KFKCNJGC_00847)
   enzyme: Cystathionine beta-lyase, encoded by metC (KFKCNJGC_00659)
- S-(4-hydroxy-2-methylpentan-2-yl)-L-cysteine + H2O => 4-methyl-4-sulfanylpentan-2-ol + pyruvate + ammonium (EC 4.4.1.13; RXN-19556)
   enzyme: Cystathionine beta-lyase PatB, encoded by patB (KFKCNJGC_00847)
   enzyme: Cystathionine beta-lyase, encoded by metC (KFKCNJGC_00659)
- an L-cysteine-S-conjugate + H2O => a thiol + pyruvate + ammonium (EC 4.4.1.13; RXN-6763)
   enzyme: Cystathionine beta-lyase PatB, encoded by patB (KFKCNJGC_00847)
   enzyme: Cystathionine beta-lyase, encoded by metC (KFKCNJGC_00659)
- S-ethyl-L-cysteine + H2O => ethanethiol + pyruvate + ammonium (EC 4.4.1.13; RXN-19562)
   enzyme: Cystathionine beta-lyase PatB, encoded by patB (KFKCNJGC_00847)
   enzyme: Cystathionine beta-lyase, encoded by metC (KFKCNJGC_00659)
- L-selenocystathionine + H2O => seleno-L-homocysteine + pyruvate + ammonium (EC 4.4.1.13; RXN-12729)
   enzyme: Cystathionine beta-lyase PatB, encoded by patB (KFKCNJGC_00847)
   enzyme: Cystathionine beta-lyase, encoded by metC (KFKCNJGC_00659)
- S-(4-hydroxy-3-methylbutan-2-yl)-L-cysteine + H2O => 2-methyl-3-sulfanylbutan-1-ol + pyruvate + ammonium (EC 4.4.1.13; RXN-19552)
   enzyme: Cystathionine beta-lyase PatB, encoded by patB (KFKCNJGC_00847)
   enzyme: Cystathionine beta-lyase, encoded by metC (KFKCNJGC_00659)
- L-djenkolate + H2O => S-(sulfanylmethyl)-L-cysteine + pyruvate + ammonium (EC 4.4.1.13; RXN-18212)
   enzyme: Cystathionine beta-lyase PatB, encoded by patB (KFKCNJGC_00847)
   enzyme: Cystathionine beta-lyase, encoded by metC (KFKCNJGC_00659)
- S-(4-oxo-2-methylpentan-2-yl)-L-cysteine + H2O => 4-methyl-4-sulfanylpentan-2-one + pyruvate + ammonium (EC 4.4.1.13; RXN-19558)
   enzyme: Cystathionine beta-lyase PatB, encoded by patB (KFKCNJGC_00847)
   enzyme: Cystathionine beta-lyase, encoded by metC (KFKCNJGC_00659)
- Se-methyl-L-selenocysteine + H2O => methaneselenol + pyruvate + ammonium (EC 4.4.1.11; RXN-11063)
   enzyme: L-methionine gamma-lyase, encoded by mgl (KFKCNJGC_00858), mdeA (KFKCNJGC_00661)
- L-methionine + H2O => methanethiol + 2-oxobutanoate + ammonium (EC 4.4.1.11; METHIONINE-GAMMA-LYASE-RXN)
   enzyme: L-methionine gamma-lyase, encoded by mgl (KFKCNJGC_00858), mdeA (KFKCNJGC_00661)
- Se-methyl-Se-L-methionine + H2O => dimethyl selenide + 2-oxobutanoate + ammonium + H+ (EC 4.4.1.11; RXN-11064)
   enzyme: L-methionine gamma-lyase, encoded by mgl (KFKCNJGC_00858), mdeA (KFKCNJGC_00661)
